One subsystem of EMBL GEMs Microbacterium oxydans, a genome-scale metabolic model of Microbacterium oxydans: 107 reactions and 94 genes.
The model file names no subsystems; reactions are grouped by the subsystem or pathway that their identifiers have in BiGG, VMH, KEGG or MetaCyc, so a group may be only a fragment of its pathway.

1. Acyl-carrier protein synthase, EC 2.7.8.7
   Apoprotein + CoA -> Acyl carrier protein + H+ + Adenosine 3',5'-bisphosphate  (cytosol)
   Genes: WP_091035074.1

2. 4-aminobenzoate synthase, EC 4.1.3.38
   4-amino-4-deoxychorismate -> 4-Aminobenzoate + H+ + Pyruvate  (cytosol)
   Genes: WP_091028891.1 or WP_091036469.1

3. Dihydropteroate synthase, EC 2.5.1.15
   4-Aminobenzoate + 6-hydroxymethyl-dihydropterin pyrophosphate -> Dihydropteroate + Diphosphate  (cytosol)
   Genes: WP_091035751.1

4. Dihydrofolate synthase, EC 6.3.2.17
   ATP + Dihydropteroate + L-Glutamate -> ADP + 7,8-Dihydrofolate + H+ + Phosphate  (cytosol)
   Genes: WP_091037056.1

5. Dihydrofolate reductase, EC 1.5.1.3
   7,8-Dihydrofolate + H+ + NADPH <-> NADP+ + 5,6,7,8-Tetrahydrofolate  (cytosol)
   Genes: WP_091029905.1 or WP_091033511.1

6. 1-deoxy-D-xylulose 5-phosphate synthase, EC 2.2.1.7
   Glyceraldehyde 3-phosphate + H+ + Pyruvate -> CO2 + 1-deoxy-D-xylulose 5-phosphate  (cytosol)
   Genes: WP_091036654.1

7. 1-deoxy-D-xylulose reductoisomerase, EC 1.1.1.267
   1-deoxy-D-xylulose 5-phosphate + H+ + NADPH -> 2-C-methyl-D-erythritol 4-phosphate + NADP+  (cytosol)
   Genes: WP_091033686.1

8. 2-C-methyl-D-erythritol 4-phosphate cytidylyltransferase, EC 2.7.7.60
   2-C-methyl-D-erythritol 4-phosphate + CTP + H+ -> 4-(cytidine 5'-diphospho)-2-C-methyl-D-erythritol + Diphosphate  (cytosol)

9. 4-(cytidine 5'-diphospho)-2-C-methyl-D-erythritol kinase, EC 2.7.1.148
   4-(cytidine 5'-diphospho)-2-C-methyl-D-erythritol + ATP -> 2-phospho-4-(cytidine 5'-diphospho)-2-C-methyl-D-erythritol + ADP + H+  (cytosol)
   Genes: WP_091031050.1

10. 2-C-methyl-D-erythritol 2,4-cyclodiphosphate synthase, EC 4.6.1.12
   2-phospho-4-(cytidine 5'-diphospho)-2-C-methyl-D-erythritol -> 2-C-methyl-D-erythritol 2,4-cyclodiphosphate + CMP  (cytosol)
   Genes: WP_091028936.1

11. 2C-methyl-D-erythritol 2,4 cyclodiphosphate dehydratase
   2-C-methyl-D-erythritol 2,4-cyclodiphosphate + NADH -> 1-hydroxy-2-methyl-2-(E)-butenyl 4-diphosphate + H2O + NAD+  (cytosol)
   Genes: WP_091033663.1

12. 1-hydroxy-2-methyl-2-(E)-butenyl 4-diphosphate reductase (dmpp), EC 1.17.1.2
   H+ + 1-hydroxy-2-methyl-2-(E)-butenyl 4-diphosphate + NADH -> Dimethylallyl diphosphate + H2O + NAD+  (cytosol)
   Genes: WP_091034260.1 or WP_091037200.1

13. Dimethylallyltranstransferase, EC 2.5.1.1
   Dimethylallyl diphosphate + Isopentenyl diphosphate -> Geranyl diphosphate + Diphosphate  (cytosol)
   Genes: WP_091029147.1 or WP_091029476.1 or WP_091037326.1

14. Geranyltranstransferase, EC 2.5.1.10
   Geranyl diphosphate + Isopentenyl diphosphate -> Farnesyl diphosphate + Diphosphate  (cytosol)
   Genes: WP_091029476.1 or WP_091034563.1 or WP_091037326.1

15. Octaprenyl pyrophosphate synthase, EC 2.5.1.90
   Farnesyl diphosphate + 5 Isopentenyl diphosphate -> All-trans-Octaprenyl diphosphate + 5 Diphosphate  (cytosol)
   Genes: WP_091029476.1 or WP_091037326.1

16. 1,4-dihydroxy-2-naphthoate octaprenyltransferase
   1,4-Dihydroxy-2-naphthoate + All-trans-Octaprenyl diphosphate -> 2-Demethylmenaquinone 8 + CO2 + H+ + Diphosphate  (cytosol)
   Genes: WP_091029366.1

17. Isopentenyl-diphosphate D-isomerase, EC 5.3.3.2
   Isopentenyl diphosphate <-> Dimethylallyl diphosphate  (cytosol)
   Genes: WP_091029151.1

18. 1-hydroxy-2-methyl-2-(E)-butenyl 4-diphosphate reductase (ipdp), EC 1.17.1.2
   H+ + 1-hydroxy-2-methyl-2-(E)-butenyl 4-diphosphate + NADH -> H2O + Isopentenyl diphosphate + NAD+  (cytosol)
   Genes: WP_091034260.1 or WP_091037200.1

19. S-adenosylmethione:2-demthylmenaquinole methyltransferase (menaquinone 8), EC 2.1.1.163
   2-Demethylmenaquinol 8 + S-Adenosyl-L-methionine -> S-Adenosyl-L-homocysteine + H+ + Menaquinol 8  (cytosol)
   Genes: WP_091030023.1

20. Aspartate 1-decarboxylase, EC 4.1.1.15
   L-Aspartate + H+ -> Beta-Alanine + CO2  (cytosol)
   Genes: WP_091033073.1 or WP_091037624.1

21. Pantothenate synthase, EC 6.3.2.1
   Beta-Alanine + ATP + (R)-Pantoate -> AMP + H+ + (R)-Pantothenate + Diphosphate  (cytosol)
   Genes: WP_091033076.1

22. Pantothenate kinase, EC 2.7.1.33
   ATP + (R)-Pantothenate -> D-4'-Phosphopantothenate + ADP + H+  (cytosol)
   Genes: WP_091035079.1

23. Phosphopantothenate-cysteine ligase, EC 6.3.2.5
   D-4'-Phosphopantothenate + CTP + L-Cysteine -> N-((R)-4-Phosphopantothenoyl)-L-cysteine + CMP + H+ + Diphosphate  (cytosol)
   Genes: WP_091032296.1

24. Phosphopantothenoylcysteine decarboxylase, EC 4.1.1.36
   N-((R)-4-Phosphopantothenoyl)-L-cysteine + H+ -> CO2 + Pantetheine 4'-phosphate  (cytosol)
   Genes: WP_091032296.1

25. Pantetheine-phosphate adenylyltransferase, EC 2.7.7.3
   ATP + H+ + Pantetheine 4'-phosphate -> Dephospho-CoA + Diphosphate  (cytosol)
   Genes: WP_091036031.1

26. Dephospho-CoA kinase, EC 2.7.1.24
   ATP + Dephospho-CoA -> ADP + CoA + H+  (cytosol)
   Genes: WP_091037188.1

27. L-aspartate oxidase
   L-Aspartate + Ubiquinone-8 -> H+ + Iminoaspartate + Ubiquinol-8  (cytosol)
   Genes: WP_091034184.1

28. Quinolinate synthase, EC 2.5.1.72
   Dihydroxyacetone phosphate + Iminoaspartate -> 2 H2O + Phosphate + Quinolinate  (cytosol)
   Genes: WP_091034182.1

29. Nicotinate-nucleotide diphosphorylase (carboxylating), EC 2.4.2.19
   2 H+ + 5-Phospho-alpha-D-ribose 1-diphosphate + Quinolinate -> CO2 + Nicotinate D-ribonucleotide + Diphosphate  (cytosol)
   Genes: WP_091034187.1

30. L-aspartate oxidase
   L-Aspartate + Menaquinone 8 -> H+ + Iminoaspartate + Menaquinol 8  (cytosol)
   Genes: WP_091034184.1

31. L-aspartate oxidase, EC 1.5.99
   L-Aspartate + Fumarate -> H+ + Iminoaspartate + Succinate  (cytosol)
   Genes: WP_091034184.1

32. L-aspartate oxidase, EC 1.4.3.16
   L-Aspartate + O2 -> H+ + Hydrogen peroxide + Iminoaspartate  (cytosol)
   Genes: WP_091034184.1

33. 3,4-Dihydroxy-2-butanone-4-phosphate synthase, EC 4.1.99.12
   D-Ribulose 5-phosphate -> 3,4-dihydroxy-2-butanone 4-phosphate + Formate + H+  (cytosol)
   Genes: WP_091032229.1 or WP_091034375.1

34. Riboflavin synthase, EC 2.5.1.78
   4-(1-D-Ribitylamino)-5-aminouracil + 3,4-dihydroxy-2-butanone 4-phosphate -> 6,7-Dimethyl-8-(1-D-ribityl)lumazine + 2 H2O + Phosphate  (cytosol)
   Genes: WP_029263007.1 and WP_091034373.1

35. Riboflavin synthase, EC 2.5.1.9
   2 6,7-Dimethyl-8-(1-D-ribityl)lumazine -> 4-(1-D-Ribitylamino)-5-aminouracil + Riboflavin  (cytosol)
   Genes: WP_029263007.1 and WP_091034373.1

36. Riboflavin kinase, EC 2.7.1.26
   ATP + Riboflavin -> ADP + FMN + H+  (cytosol)
   Genes: WP_091033622.1 or WP_091036300.1

37. FMN adenylyltransferase, EC 2.7.7.2
   ATP + FMN + H+ -> FAD + Diphosphate  (cytosol)
   Genes: WP_091033622.1

38. FMN reductase, EC 1.5.1.42
   FMN + H+ + NADH -> Reduced FMN + NAD+  (cytosol)
   Genes: WP_029262645.1 or WP_091028561.1 or WP_091033542.1 or WP_091037401.1

39. FMN reductase, EC 1.5.1.39
   FMN + H+ + NADPH -> Reduced FMN + NADP+  (cytosol)
   Genes: WP_029262645.1 or WP_091033542.1 or WP_091037401.1

40. Erythrose 4-phosphate dehydrogenase, EC 1.2.1.72
   D-Erythrose 4-phosphate + H2O + NAD+ <-> 4-Phospho-D-erythronate + 2 H+ + NADH  (cytosol)
   Genes: WP_091028446.1

41. Erythronate 4-phosphate (4per) dehydrogenase, EC 1.1.1.290
   4-Phospho-D-erythronate + NAD+ <-> H+ + NADH + 2-Oxo-3-hydroxy-4-phosphobutanoate  (cytosol)

42. O-Phospho-4-hydroxy-L-threonine:2-oxoglutarate aminotransferase, EC 2.6.1.52
   L-Glutamate + 2-Oxo-3-hydroxy-4-phosphobutanoate <-> 2-Oxoglutarate + O-Phospho-4-hydroxy-L-threonine  (cytosol)
   Genes: WP_091029124.1

43. 2-oxoglutarate decarboxylase, EC 4.1.1.71
   2-Oxoglutarate + H+ + Thiamine diphosphate -> CO2 + Succinate semialdehyde-thiamin diphosphate anion  (cytosol)
   Genes: WP_091029709.1

44. 2-succinyl-6-hydroxy-2,4-cyclohexadiene 1-carboxylate synthase
   Isochorismate + Succinate semialdehyde-thiamin diphosphate anion -> 2-Succinyl-6-hydroxy-2,4-cyclohexadiene-1-carboxylate + Pyruvate + Thiamine diphosphate  (cytosol)
   Genes: WP_091029709.1

45. O-succinylbenzoate-CoA synthase, EC 4.2.1.113
   2-Succinyl-6-hydroxy-2,4-cyclohexadiene-1-carboxylate -> H2O + O-Succinylbenzoate  (cytosol)
   Genes: WP_091031046.1 or WP_091035339.1

46. O-succinylbenzoate-CoA ligase, EC 6.2.1.26
   ATP + CoA + O-Succinylbenzoate -> AMP + Diphosphate + O-Succinylbenzoyl-CoA  (cytosol)
   Genes: WP_091035333.1

47. Naphthoate synthase, EC 4.1.3.36
   O-Succinylbenzoyl-CoA -> CoA + 1,4-Dihydroxy-2-naphthoate  (cytosol)
   Genes: WP_091035886.1

48. Thiamin pyrophosphatase, EC 3.6.1.15
   H2O + Thiamine diphosphate -> H+ + Phosphate + Thiamin monophosphate  (cytosol)
   Genes: WP_091030348.1

49. Thiamine-phosphate kinase, EC 2.7.4.16
   ATP + Thiamin monophosphate -> ADP + Thiamine diphosphate  (cytosol)
   Genes: WP_091036029.1

50. Acidphosphatase, EC 3.1.3.2
   2 H2O + Thiamine diphosphate -> H+ + 2 Phosphate + Thiamin  (cytosol)
   Genes: WP_091036841.1

51. FAD reductase, EC 1.5.1.45
   FAD + H+ + NADH -> FADH2 + NAD+  (cytosol)
   Genes: WP_091030508.1

52. GDP diphosphokinase, EC 2.7.6.5
   ATP + GDP -> AMP + H+ + Guanosine 3',5'-bis(diphosphate)  (cytosol)

53. Guanosine-3',5'-bis(diphosphate) 3'-diphosphatase, EC 3.1.7.2
   H2O + Guanosine 3',5'-bis(diphosphate) -> GDP + Diphosphate  (cytosol)
   Genes: WP_091034336.1

54. Glutathione oxidoreductase, EC 1.8.1.7
   Oxidized glutathione + H+ + NADPH <-> 2 Reduced glutathione + NADP+  (cytosol)

55. Formaldehyde glutathione ligase (spontaneous), EC 4.4.1.22
   Formaldehyde + Reduced glutathione <-> Hydroxymethylglutathione  (cytosol)
   Genes: none (spontaneous)

56. Formaldehyde dehydrogenase, EC 1.1.1, 1.1.1.284
   Hydroxymethylglutathione + NAD+ <-> S-Formylglutathione + H+ + NADH  (cytosol)
   Genes: WP_091036896.1

57. S-Formylglutathione hydralase, EC 3.1.2.12
   S-Formylglutathione + H2O -> Formate + Reduced glutathione + H+  (cytosol)

58. GTP cyclohydrolase I, EC 3.5.4.16
   GTP + H2O -> 2-Amino-4-hydroxy-6-(erythro-1,2,3-trihydroxypropyl)dihydropteridine triphosphate + Formate + H+  (cytosol)
   Genes: WP_091035754.1

59. Dihydroneopterin triphosphate pyrophosphatase, EC 3.6.1.67
   2-Amino-4-hydroxy-6-(erythro-1,2,3-trihydroxypropyl)dihydropteridine triphosphate + H2O -> Dihydroneopterin monophosphate + H+ + Diphosphate  (cytosol)
   Genes: WP_091028127.1 or WP_091030009.1 or WP_091032377.1 or WP_091034704.1 or WP_091037551.1

60. Dihydroneopterin monophosphate dephosphorylase, EC 3.6.1.-
   Dihydroneopterin monophosphate + H2O -> Dihydroneopterin + Phosphate  (cytosol)
   Genes: WP_091030009.1 or WP_091032377.1

61. Dihydroneopterin aldolase reversible, EC 4.1.2.25
   Dihydroneopterin <-> 6-hydroxymethyl dihydropterin + Glycolaldehyde  (cytosol)
   Genes: WP_091035749.1

62. 6-hydroxymethyl-dihydropterin pyrophosphokinase, EC 2.7.6.3
   6-hydroxymethyl dihydropterin + ATP -> 6-hydroxymethyl-dihydropterin pyrophosphate + AMP + H+  (cytosol)

63. GTP cyclohydrolase II (25drapp), EC 3.5.4.25
   GTP + 3 H2O -> 2,5-Diamino-6-(ribosylamino)-4-(3H)-pyrimidinone 5'-phosphate + Formate + 2 H+ + Diphosphate  (cytosol)
   Genes: WP_091032229.1

64. Diaminohydroxyphosphoribosylaminopryrimidine deaminase (25drapp), EC 3.5.4.26
   2,5-Diamino-6-(ribosylamino)-4-(3H)-pyrimidinone 5'-phosphate + H+ + H2O -> 5-Amino-6-(5'-phosphoribosylamino)uracil + Ammonium  (cytosol)
   Genes: WP_091034370.1

65. 5-amino-6-(5-phosphoribosylamino)uracil reductase, EC 1.1.1.193
   5-Amino-6-(5'-phosphoribosylamino)uracil + H+ + NADPH -> 5-Amino-6-(5'-phosphoribitylamino)uracil + NADP+  (cytosol)

66. Pyrimidine phosphatase, EC 3.1.3.-
   5-Amino-6-(5'-phosphoribitylamino)uracil + H2O -> 4-(1-D-Ribitylamino)-5-aminouracil + Phosphate  (cytosol)

67. GTP diphosphokinase, EC 2.7.6.5
   ATP + GTP -> AMP + Guanosine 3'-diphosphate 5'-triphosphate + H+  (cytosol)
   Genes: WP_091032725.1 or WP_091036501.1

68. Guanosine 3'-diphosphate 5'-triphosphate 3'-diphosphatase, EC 3.1.7.2
   Guanosine 3'-diphosphate 5'-triphosphate + H2O -> GTP + Diphosphate  (cytosol)
   Genes: WP_091034336.1

69. Hydroxyethylthiazole kinase, EC 2.7.1.50
   4-Methyl-5-(2-hydroxyethyl)-thiazole + ATP -> 4-Methyl-5-(2-phosphoethyl)-thiazole + ADP + H+  (cytosol)
   Genes: WP_091030508.1

70. Thiamine-phosphate diphosphorylase, EC 2.5.1.3
   2-Methyl-4-amino-5-hydroxymethylpyrimidine diphosphate + 4-Methyl-5-(2-phosphoethyl)-thiazole + H+ -> Diphosphate + Thiamin monophosphate  (cytosol)
   Genes: WP_091030433.1

71. Hydroxymethylpyrimidine kinase (ATP), EC 2.7.1.49
   4-Amino-5-hydroxymethyl-2-methylpyrimidine + ATP -> 4-Amino-2-methyl-5-phosphomethylpyrimidine + ADP + H+  (cytosol)
   Genes: WP_091030433.1 or WP_091036546.1

72. Phosphomethylpyrimidine kinase, EC 2.7.4.7
   4-Amino-2-methyl-5-phosphomethylpyrimidine + ATP -> 2-Methyl-4-amino-5-hydroxymethylpyrimidine diphosphate + ADP  (cytosol)
   Genes: WP_091030433.1

73. 2-Methyl-4-amino-5-hydroxymethylpyrimidine diphosphatase
   2-Methyl-4-amino-5-hydroxymethylpyrimidine diphosphate + H2O -> 4-Amino-2-methyl-5-phosphomethylpyrimidine + H+ + Phosphate  (cytosol)
   Genes: WP_091030348.1

74. Isochorismate synthase, EC 5.4.4.2
   Chorismate <-> Isochorismate  (cytosol)
   Genes: WP_091029465.1

75. 3-methyl-2-oxobutanoate hydroxymethyltransferase, EC 2.1.2.11
   3-Methyl-2-oxobutanoate + H2O + 5,10-Methylenetetrahydrofolate -> 2-Dehydropantoate + 5,6,7,8-Tetrahydrofolate  (cytosol)
   Genes: WP_091033071.1

76. 2-dehydropantoate 2-reductase, EC 1.1.1.169
   2-Dehydropantoate + H+ + NADPH -> NADP+ + (R)-Pantoate  (cytosol)
   Genes: WP_091027441.1 or WP_091037440.1

77. NAD diphosphatase, EC 3.6.1.9
   H2O + NAD+ -> AMP + 2 H+ + NMN  (cytosol)
   Genes: WP_091034077.1 or WP_091036155.1

78. NMN nucleosidase, EC 3.2.2.14
   H2O + NMN -> H+ + Nicotinamide + Alpha-D-Ribose 5-phosphate  (cytosol)

79. Nicotinamidase, EC 3.5.1.19
   H2O + Nicotinamide -> Nicotinate + Ammonium  (cytosol)
   Genes: WP_091028858.1 or WP_091030037.1 or WP_091032137.1

80. Nicotinic acid mononucleotide pyrophosphorylase, EC 6.3.4.21
   ATP + H2O + Nicotinate + 5-Phospho-alpha-D-ribose 1-diphosphate -> ADP + Nicotinate D-ribonucleotide + Phosphate + Diphosphate  (cytosol)
   Genes: WP_091030295.1

81. NAD kinase, EC 2.7.1.23
   ATP + NAD+ -> ADP + H+ + NADP+  (cytosol)
   Genes: WP_091037556.1

82. NAD synthase (nh3), EC 6.3.1.5
   ATP + Deamino-NAD+ + Ammonium -> AMP + H+ + NAD+ + Diphosphate  (cytosol)
   Genes: WP_091035431.1

83. Ribosylnicotinamide kinase, EC 2.7.1.22
   ATP + N Ribosylnicotinamide C11H15N2O5 -> ADP + H+ + NMN  (cytosol)
   Genes: WP_091030541.1

84. D-alanine transaminase
   D-Alanine + Pyridoxal 5'-phosphate -> Pyridoxamine 5'-phosphate + Pyruvate  (cytosol)

85. Hypothetical enyme, EC 3.1.3.74
   H2O + Pyridoxamine 5'-phosphate -> Phosphate + Pyridoxamine  (cytosol)
   Genes: WP_029261258.1

86. Pyridoxamine kinase, EC 2.7.1.35
   ATP + Pyridoxamine -> ADP + H+ + Pyridoxamine 5'-phosphate  (cytosol)
   Genes: WP_091036546.1

87. Pyridoxamine 5'-phosphate oxidase, EC 1.4.3.5
   H2O + O2 + Pyridoxamine 5'-phosphate -> Hydrogen peroxide + Ammonium + Pyridoxal 5'-phosphate  (cytosol)
   Genes: WP_091036838.1

88. Alanine transaminase
   L-Alanine + Pyridoxal 5'-phosphate -> Pyridoxamine 5'-phosphate + Pyruvate  (cytosol)

89. Pyridoxal 5-phosphate phosphatase, EC 3.1.3.74
   H2O + Pyridoxal 5'-phosphate -> Phosphate + Pyridoxal  (cytosol)
   Genes: WP_029261258.1 or WP_091031790.1 or WP_091036546.1

90. Pyridoxal kinase, EC 2.7.1.35
   ATP + Pyridoxal -> ADP + H+ + Pyridoxal 5'-phosphate  (cytosol)
   Genes: WP_091036546.1

91. Coproporphyrinogen oxidase (O2 required), EC 1.3.3.3
   Coproporphyrinogen III + 2 H+ + O2 -> 2 CO2 + 2 H2O + Protoporphyrinogen IX  (cytosol)
   Genes: WP_091036958.1

92. Protoporphyrinogen oxidase (aerobic), EC 1.3.3.4
   1.5 O2 + Protoporphyrinogen IX -> 3 H2O + Protoporphyrin  (cytosol)
   Genes: WP_091031655.1 or WP_091033715.1

93. Ferrochelatase, EC 4.99.1.1
   Fe2+ + Protoporphyrin -> 2 H+ + Protoheme  (cytosol)
   Genes: WP_091036212.1

94. Glutamate-1-semialdehyde aminotransferase, EC 5.4.3.8
   L-Glutamate 1-semialdehyde <-> 5-Amino-4-oxopentanoate  (cytosol)
   Genes: WP_091027559.1 or WP_091031626.1

95. Porphobilinogen synthase, EC 4.2.1.24
   2 5-Amino-4-oxopentanoate -> H+ + 2 H2O + Porphobilinogen  (cytosol)
   Genes: WP_091031629.1

96. Hydroxymethylbilane synthase, EC 4.3.1.8
   H2O + 4 Porphobilinogen -> Hydroxymethylbilane + 4 Ammonium  (cytosol)
   Genes: WP_091031637.1

97. Uroporphyrinogen-III synthase, EC 4.2.1.75
   Hydroxymethylbilane -> H2O + Uroporphyrinogen III  (cytosol)
   Genes: WP_091031633.1

98. Uroporphyrinogen methyltransferase, EC 2.1.1.107
   2 S-Adenosyl-L-methionine + Uroporphyrinogen III -> 2 S-Adenosyl-L-homocysteine + Dihydrosirohydrochlorin + H+  (cytosol)
   Genes: WP_091036491.1

99. Sirohydrochlorin dehydrogenase (NAD), EC 1.3.1.76
   Dihydrosirohydrochlorin + NAD+ -> H+ + NADH + Sirohydrochlorin  (cytosol)
   Genes: WP_091036491.1

100. Sirohydrochlorin ferrochelatase, EC 4.99.1.4
   Fe2+ + Sirohydrochlorin -> 3 H+ + Siroheme  (cytosol)
   Genes: WP_091036491.1

101. SHCHD3
   Dihydrosirohydrochlorin + NAD+ -> H+ + NADH + Sirohydrochlorin 2  (cytosol)
   Genes: WP_091036491.1

102. Uroporphyrinogen decarboxylase (uroporphyrinogen III), EC 4.1.1.37
   4 H+ + Uroporphyrinogen III -> 4 CO2 + Coproporphyrinogen III  (cytosol)
   Genes: WP_091031658.1

103. Glutamyl-tRNA reductase, EC 1.2.1.70
   L-Glutamyl-tRNA(Glu) + H+ + NADPH -> L-Glutamate 1-semialdehyde + NADP+ + TRNA (Glu)  (cytosol)
   Genes: WP_091032283.1

104. Glutamyl-tRNA synthetase, EC 6.1.1.24
   ATP + L-Glutamate + TRNA (Glu) -> AMP + L-Glutamyl-tRNA(Glu) + Diphosphate  (cytosol)

105. Pyridoxine 5'-phosphate oxidase, EC 1.4.3.5
   O2 + Pyridoxine 5'-phosphate -> Hydrogen peroxide + Pyridoxal 5'-phosphate  (cytosol)
   Genes: WP_091036838.1

106. Pyridoxine 5-phosphate phosphatase, EC 3.1.3.74
   H2O + Pyridoxine 5'-phosphate -> Phosphate + Pyridoxine  (cytosol)
   Genes: WP_029261258.1 or WP_091031790.1 or WP_091036546.1

107. Pyridoxine kinase, EC 2.7.1.35
   ATP + Pyridoxine -> ADP + H+ + Pyridoxine 5'-phosphate  (cytosol)
   Genes: WP_091036546.1

Genes: WP_091030348.1, WP_091035074.1, WP_091028891.1, WP_091036469.1, WP_091030023.1, WP_091033073.1, WP_091037624.1, WP_091034184.1, WP_091031050.1, WP_091036958.1, WP_091032229.1, WP_091034375.1, WP_091029905.1, WP_091033511.1, WP_091037056.1, WP_091029366.1, WP_091035749.1, WP_091034370.1, WP_091035751.1, WP_091029147.1, WP_091029476.1, WP_091037326.1, WP_091034260.1, WP_091037200.1, WP_091030009.1, WP_091032377.1, WP_091028127.1, WP_091034704.1, WP_091037551.1, WP_091037188.1, WP_091027441.1, WP_091037440.1, WP_091033686.1, WP_091036654.1, WP_091028446.1, WP_091030508.1, WP_091036896.1, WP_091036212.1, WP_091033622.1, WP_029262645.1, WP_091028561.1, WP_091033542.1, WP_091037401.1, WP_091027559.1, WP_091031626.1, WP_091034336.1, WP_091032283.1, WP_091034563.1, WP_091035754.1, WP_091032725.1, WP_091036501.1, WP_091031637.1, WP_091030433.1, WP_091036546.1, WP_029261258.1, WP_091029465.1, WP_091029151.1, WP_091033663.1, WP_091028936.1, WP_091033071.1, WP_091034077.1, WP_091036155.1, WP_091037556.1, WP_091035431.1, WP_091030295.1, WP_091028858.1, WP_091030037.1, WP_091032137.1, WP_091034187.1, WP_091035886.1, WP_091029124.1, WP_091029709.1, WP_091033076.1, WP_091036838.1, WP_091031790.1, WP_091035079.1, WP_091031629.1, WP_091032296.1, WP_091031655.1, WP_091033715.1, WP_091036031.1, WP_091034182.1, WP_091036300.1, WP_029263007.1, WP_091034373.1, WP_091030541.1, WP_091036491.1, WP_091035333.1, WP_091031046.1, WP_091035339.1, WP_091036841.1, WP_091036029.1, WP_091031633.1, WP_091031658.1

Subsystem: Cofactor and Prosthetic Group Biosynthesis